A KEGG organism pathway
Organism: Candidatus Uabimicrobium amorphum (Prokaryotes > Bacteria > Planctomycetota > Uabimicrobium)
Genes are placed on KEGG's reference pathway by orthology. The organism may not use every step.

[Reactions]
* L-4-Hydroxyphenylglycine + L-Arginine + L-Serine => Nocardicin G. 5 ATP + 3 L-4-Hydroxyphenylglycine + L-Arginine + L-Serine + H2O <=> 5 AMP + 5 Diphosphate + Nocardicin G + L-4-Hydroxyphenylglycyl-L-arginine (R10880). Catalysed by MbtH protein: UABAM_03427.
* Sulfate => Adenylyl sulfate. ATP + Sulfate <=> Diphosphate + Adenylyl sulfate (R00529, EC 2.7.7.4). Catalysed by bifunctional enzyme CysN/CysC: UABAM_01953; sulfate adenylyltransferase subunit 2: UABAM_01954.
* Pyruvate + L-Aspartate 4-semialdehyde => (2S,4S)-4-Hydroxy-2,3,4,5-tetrahydrodipicolinate. L-Aspartate 4-semialdehyde + Pyruvate <=> (2S,4S)-4-Hydroxy-2,3,4,5-tetrahydrodipicolinate + H2O (R10147, EC 4.3.3.7). Catalysed by 4-hydroxy-tetrahydrodipicolinate synthase: UABAM_05978.

The pathway described above: Monobactam biosynthesis - Candidatus Uabimicrobium amorphum
KEGG pathway uam00261
Class: Metabolism > Biosynthesis of other secondary metabolites
